Organism: Monilinia laxa. Proteins placed by automatic annotation (unreviewed entries).

Member: sphingolipid 4-desaturase (EC 1.14.19.17). Genes: EYC80_002958 (A0A5N6KCD9)
  an N-acylsphinganine + 2 Fe(II)-[cytochrome b5] + O2 + 2 H(+) = an N-acylsphing-4-enine + 2 Fe(III)-[cytochrome b5] + 2 H2O [RHEA:46544]
Other members. Genes: EYC80_007536 (A0A5N6JW97), EYC80_009265 (A0A5N6JXQ6), EYC80_005366 (A0A5N6KK03)

Pathway: sphingolipid metabolism (lipid metabolism) in Monilinia laxa.
